Organism: Zea mays
Source: MapMan bin assignment (MapMan store resource 537)

Genes assigned to this bin (4):
- LOC100283858 (60S ribosomal protein L27)
- LOC103642077 (60S ribosomal protein L27-3)
- LOC100193258 (60S ribosomal protein L27)
- LOC100280556 (60S ribosomal protein L27-3)

MapMan bin: Protein biosynthesis > ribosome biogenesis > large ribosomal subunit (LSU) > LSU proteome > component eL27
Identifier: 17.1.2.1.28
Parent bin: Protein biosynthesis > ribosome biogenesis > large ribosomal subunit (LSU) > LSU proteome
